DNA replication - Actinospongiicola halichondriae
KEGG pathway ahai03030
Organism: Actinospongiicola halichondriae (Prokaryotes > Bacteria > Actinomycetota > Actinospongiicola)
Genes are placed on KEGG's reference pathway by orthology. The organism may not use every step.
Only part of this genome's gene assignments is listed here.
Class: Genetic Information Processing > Replication and repair

Genes:
  ligA (AB8619_13175): DNA ligase (NAD+) [K01972; EC 6.5.1.2]
  dnaB (AB8619_18080): replicative DNA helicase [K02314; EC 5.6.2.3]
  dnaG (AB8619_10705): DNA primase [K02316; EC 2.7.7.101]
  polA (AB8619_06940): DNA polymerase I [K02335; EC 2.7.7.7]
  dnaE (AB8619_06630): DNA polymerase III subunit alpha [K02337; EC 2.7.7.7]
  dnaN (AB8619_18360): DNA polymerase III subunit beta [K02338; EC 2.7.7.7]
  dnaX (AB8619_00485): DNA polymerase III subunit gamma/tau [K02343; EC 2.7.7.7]
  ssb (AB8619_18095): single-strand DNA-binding protein [K03111]
